Pathway: Mitophagy - yeast - Cryptococcus gattii
KEGG pathway cgi04139
Organism: Cryptococcus gattii (Eukaryotes > Fungi > Basidiomycetes > Tremellomycetes)
Projected from a reference pathway through KEGG orthologs, so not all of it need apply to this organism.
Class: Cellular Processes > Transport and catabolism

Mitophagy, which refers to the selective elimination of impaired or excessive mitochondria, is considered to be the main mechanism for mitochondria quality and quantity control. In yeast, oxidative stress or inhibition of TOR induces expression of Agt32, the indispensable mitochondrial outer membrane receptor. Direct phosphorylation of Atg32 by CK2 triggers mitophagy, and two mitogen-activated protein kinase (MAPK) signal transduction pathways are also important in this process. Atg11 is an adaptor protein for selective autophagy, and recruits the cargo to the phagophore assembly site (PAS), where the autophagosome is generated. Then Atg32-Atg8 interaction enhances the formation of the autophagosome surrounding the mitochondria, which finally fuses with vacuoles for degradation. Atg32-Atg11 interaction may also be regulated by Yme1-mediated processing of Atg32, as well as by mitochondrial fission machinery. Some factors have been suggested to positively or negatively regulate the mitophagy via different mechanisms, including Atg1, Atg33, Mss4, Fmc1, Mdm38, Mip1, and Ubp3-Bre5 deubiquitination complex.

## Interactions and regulation (reference wiring, genes placed by orthology)
- Key: -> activation, -| inhibition, => induced expression, =| repressed expression, --- binding, -+- dissociation, ..> indirect effect, -/- lost interaction, ... state change.
- Sirolimus (JAN/USAN/INN) is linked to CGB_F1480W [MTOR] (relation type not given)
- CGB_F1480W [MTOR] -> the complex of CGB_A0460W [SNRPD3] + CGB_C8470C [SIN3A]
- CGB_C5150C [PRKCA] -> CGB_I2500W [BCK1] (phosphorylation)
- CGB_I2500W [BCK1] -> CGB_E2440W [MKK1_2] (phosphorylation)
- CGB_E2440W [MKK1_2] -> CGB_H1030C [MAPK7] (phosphorylation)
- CGB_A3270W [SSK1] -> CGB_A8570W [PBS2] (indirect effect)
- CGB_A8570W [PBS2] -> CGB_C0630C [P38] (phosphorylation)
- CGB_C0630C [P38] -> CGB_F2520W [CSNK2A]/CGB_G6520C [CSNK2B]/CGB_E3150C [CSNK2B] (indirect effect)
- CGB_E0390W [FIS1] -> CGB_C2490C [DNM1L]
- CGB_C2490C [DNM1L] -> CGB_I1470W [ATG11]
- the complex of CGB_E3210C [MDM34] + CGB_N1140C [MDM10] + CGB_K1350C [MDM12] + CGB_L2430W [MMM1] -> CGB_C2490C [DNM1L]

## Genes
- CGB_F1480W: phosphatidylinositol 3-kinase TOR1 [K07203; EC 2.7.11.1]
- CGB_A0460W: pre-mRNA splicing factor [K11088]
- CGB_C8470C: sin3 protein [K11644]
- CGB_C3030W: ATP-dependent peptidase [K08955; EC 3.4.24.-]
- CGB_C5150C: protein kinase C [K02677; EC 2.7.11.13]
- CGB_I2500W: map kinase kinase kinase mkh1 [K11229; EC 2.7.11.25]
- CGB_E2440W: mitogen-activated protein kinase kinase [K08294; EC 2.7.12.2]
- CGB_H1030C: MAP kinase [K04464; EC 2.7.11.24]
- CGB_A3270W: two-component response regulator [K11233]
- CGB_A8570W: MAP kinase kinase [K11227; EC 2.7.12.2]
- CGB_C0630C: mitogen-activated protein kinase [K04441; EC 2.7.11.24]
- CGB_F2520W: casein kinase II, alpha chain [K03097; EC 2.7.11.1]
- CGB_G6520C: casein kinase II beta chain [K03115]
- CGB_E3150C: casein kinase II beta chain [K03115]
- CGB_E0390W: hypothetical protein [K17969]
- CGB_C2490C: dynamin protein dnm1 [K17065; EC 3.6.5.5]
- CGB_I1470W: myosin heavy chain (Zipper protein) (Myosin II) (Non-muscle MHC) [K08330]
- CGB_E3210C: mitochondrion organization and biogenesis-related protein [K17775]
- CGB_N1140C: mitochondrial distribution and morphology protein 10 [K17774]
- CGB_K1350C: mitochondrion organization and biogenesis-related protein [K17765]
- CGB_L2430W: hypothetical protein [K17764]
- CGB_A9330C: microtubule binding protein [K08341]
- CGB_D0640C: hypothetical protein [K08269; EC 2.7.11.1]
- CGB_N2200W: hypothetical protein [K19708; EC 3.1.3.16, 3.1.3.43]
- CGB_A3490C: 1-phosphatidylinositol-4-phosphate 5-kinase [K00889; EC 2.7.1.68]
- CGB_B9410C: gamma DNA-directed DNA polymerase [K02332; EC 2.7.7.7]
- CGB_C4140C: mitochondrion organization and biogenesis-related protein [K17800]
- CGB_K4390W: ubiquitin-specific protease [K11841; EC 3.4.19.12]
